Protein translocation > chloroplast > inner envelope Sec2 post-import insertion system
Setaria viridis, MapMan bin assignment (PLAZA 5.0)

Identifier: 23.1.4
Parent bin: Protein translocation > chloroplast
Child terms with annotated genes: Protein translocation > chloroplast > inner envelope Sec2 post-import insertion system > component SecA2 (1); Protein translocation > chloroplast > inner envelope Sec2 post-import insertion system > component SecY2 (1); Protein translocation > chloroplast > inner envelope Sec2 post-import insertion system > component SecE2 (1)

Protein translocation > chloroplast > inner envelope Sec2 post-import insertion system > component SecA2 (1):
LOC117833141

Protein translocation > chloroplast > inner envelope Sec2 post-import insertion system > component SecY2 (1):
- LOC117848881 (preprotein translocase subunit SCY2, chloroplastic)

Protein translocation > chloroplast > inner envelope Sec2 post-import insertion system > component SecE2 (1):
- LOC117843823 (uncharacterized LOC117843823)
